Acetyl-CoA biosynthesis in Mycobacterium shottsii

Class: Metabolic intermediate biosynthesis. Proteins placed by automatic annotation (unreviewed entries).

Sub-pathway: acetyl-CoA from acetate
Step 1 of 2: acetate kinase (EC 2.7.2.1). Genes: ackA (MSHO_24460, A0A7I7LAN1)
  acetate + ATP = acetyl phosphate + ADP [RHEA:11352]
